FAD biosynthesis in Natrinema hispanicum

Class: Cofactor biosynthesis. Proteins placed by automatic annotation (unreviewed entries).

Sub-pathway: FAD from FMN
Step 1 of 1: FAD synthase (EC 2.7.7.2). Genes: ribL (SAMN04488694_104126, A0A1G6M360)
  FMN + ATP + H(+) = FAD + diphosphate [RHEA:17237]
